indole-3-acetate inactivation VIII

Organism: Rosa multiflora
Source: RmultifloraCyc enzyme list, placed on PMN pathways by enzyme name (computationally predicted pathway/genome database)

Steps:
1. (indol-3-yl)acetate + L-phenylalanine + ATP => H+ + indole-3-acetyl-phenylalanine + AMP + diphosphate (EC 6.3; RXN-9084)
   enzyme: indole-3-acetyl-phenylalanine synthetase, encoded by RMU_CO8488245.1_G000001, RMU_SSC0000481.1_G000001, RMU_SC0006269.1_G000011, RMU_SC0007663.1_G000004, RMU_SC0002945.1_G000004, RMU_SC0003022.1_G000006, RMU_SC0004421.1_G000008
2. (indol-3-yl)acetate + L-valine + ATP => H+ + indole-3-acetyl-valine + AMP + diphosphate (EC 6.3; RXN-9083)
   enzyme: indole-3-acetyl-valine synthetase, encoded by RMU_CO8488245.1_G000001, RMU_SC0007663.1_G000004, RMU_SC0002945.1_G000004, RMU_SC0003022.1_G000006
3. (indol-3-yl)acetate + L-glutamine + ATP => H+ + indole-3-acetyl-glutamine + AMP + diphosphate (EC 6.3; RXN-2948)
   enzyme: indole-3-acetyl-glutamine synthetase, encoded by RMU_SSC0000481.1_G000001, RMU_SC0006269.1_G000011, RMU_SC0007663.1_G000004, RMU_SC0003022.1_G000006, RMU_SC0004421.1_G000008
   follows step 1
4. (indol-3-yl)acetate + L-glutamate + ATP => H+ + indole-3-acetyl-glutamate + AMP + diphosphate (EC 6.3; RXN-2947)
   enzyme: indole-3-acetyl-glutamate synthetase, encoded by RMU_CO8488245.1_G000001, RMU_SSC0000481.1_G000001, RMU_SC0006269.1_G000011, RMU_SC0007663.1_G000004, RMU_SC0002945.1_G000004, RMU_SC0003022.1_G000006, RMU_SC0004421.1_G000008
   follows step 1, 2
5. (indol-3-yl)acetate + L-aspartate + ATP => H+ + indole-3-acetyl-L-aspartate + AMP + diphosphate (EC 6.3; RXN-2946)
   enzyme: indole-3-acetyl-aspartate synthetase, encoded by RMU_CO8488245.1_G000001, RMU_SSC0000481.1_G000001, RMU_SC0006269.1_G000011, RMU_SC0007663.1_G000004, RMU_SC0002945.1_G000004, RMU_SC0003022.1_G000006, RMU_SC0004421.1_G000008
   follows step 1, 2, 3
6. (indol-3-yl)acetate + L-alanine + ATP => H+ + indole-3-acetyl-L-alanine + AMP + diphosphate (EC 6.3; RXN-2944)
   enzyme: indole-3-acetyl-alanine synthetase, encoded by RMU_SC0006269.1_G000011, RMU_SC0007663.1_G000004, RMU_SC0003022.1_G000006, RMU_SC0004421.1_G000008
   follows step 1, 2, 3, 4
7. (indol-3-yl)acetate + L-leucine + ATP => H+ + indole-3-acetyl-L-leucine + diphosphate + AMP (EC 6.3; RXN-2945)
   no enzyme is linked to this step in the database
   follows step 1, 2, 3, 4, 5

Genes (7): RMU_CO8488245.1_G000001, RMU_SSC0000481.1_G000001, RMU_SC0006269.1_G000011, RMU_SC0007663.1_G000004, RMU_SC0002945.1_G000004, RMU_SC0003022.1_G000006, RMU_SC0004421.1_G000008

Identifier: PWY-6219
Synonyms: IAA-amino acid conjugate biosynthesis; indole-3-acetyl-amino acid conjugate biosynthesis; IAA-amide conjugate biosynthesis
Pathway class: Indole-3-acetate Inactivation
Evidence in the reference record: experimental
References: PMID 15659623

Summary (from the reference record of this pathway):
Indole-3-acetic acid (IAA), a prevalent form of auxin, is an important phytohormone that affects many aspects of plant development throughout the whole plant life cycle. IAA also plays a crucial role in allowing plants to respond to the biotic and abiotic stimuli they encounter [PMID 15749753]. IAA is subject to a number of biochemical modifications that regulate its activity and allow plants to fine tune their levels of active auxin [PMID 15749753]. IAA can be conjugated to a number of amino acids through the activity of enzymes with structural similarity to the firefly luciferase family of adenylate forming enzymes [PMID 15659623]. Some of these amino acid modifications can be reversed through the activity of amido hydrolases [PMID 7792259, 10072397], suggesting that some compounds, such as IAA-alanine and IAA-leucine, are storage forms of auxin that can be metabolized to contribute to the pool of free auxin [PMID 15659623]. Other IAA-amino acid conjugates, such as IAA-aspartate, are targeted for further breakdown ([PMID 9733548] (see indole-3-acetate degradation IV) and act as intermediates in IAA catabolic pathways. Given the importance of auxin homeostatic maintenance, the transcripts encoding several IAA-amido synthetases are up-regulated in response to applications of free auxin (rev in [PMID 15659623]). Together with an array of other IAA-based modification pathways (see superpathway of indole-3-acetate conjugate biosynthesis), IAA-amino acid conjugation appears to play a vital role in regulating the active levels of a potent phytohormone.
